Protein biosynthesis > mRNA quality control > Exon Junction complex (EJC) > core components > component Y14
Ananas comosus, MapMan bin assignment (PLAZA 5.0)

Identifier: 17.3.1.1.3
Parent bin: Protein biosynthesis > mRNA quality control > Exon Junction complex (EJC) > core components

Genes assigned to this bin (1):
- LOC109727946 (RNA-binding protein 8A)
